A KEGG organism pathway
Organism: Oceanicola sp. D3 (Prokaryotes > Bacteria > Alphaproteobacteria > Oceanicola)
The steps and any description are KEGG's general ones. This genome's genes are matched to them by orthology.
Only part of this genome's gene assignments is listed here.

Reaction sequence 1
(1) 3-Phospho-D-glycerate => 3-Phosphonooxypyruvate. 3-Phospho-D-glycerate + NAD+ <=> 3-Phosphonooxypyruvate + NADH + H+ (R01513, EC 1.1.1.95). Catalysed by D-3-phosphoglycerate dehydrogenase / 2-oxoglutarate reductase: FHY55_13925, FHY55_20305.
(2) 3-Phosphonooxypyruvate => O-Phospho-L-serine. O-Phospho-L-serine + 2-Oxoglutarate <=> 3-Phosphonooxypyruvate + L-Glutamate (R04173, EC 2.6.1.52). Catalysed by phosphoserine aminotransferase: FHY55_20310.
(3) O-Phospho-L-serine => L-Serine. O-Phospho-L-serine + H2O <=> L-Serine + Orthophosphate (R00582, EC 3.1.3.3). Catalysed by phosphoserine phosphatase: serB (FHY55_20320).

Reaction sequence 2 (genes listed for only part of it)
(1) Glycine => L-Serine. 5,10-Methylenetetrahydrofolate + Glycine + H2O <=> Tetrahydrofolate + L-Serine (R00945, EC 2.1.2.1). Catalysed by glycine hydroxymethyltransferase: FHY55_18535.
(2) L-Serine => Hydroxypyruvate. L-Serine + Glyoxylate <=> Hydroxypyruvate + Glycine (R00588, EC 2.6.1.45). Catalysed by alanine-glyoxylate transaminase / serine-glyoxylate transaminase / serine-pyruvate transaminase: FHY55_04905, FHY55_15725.
(3) Hydroxypyruvate => D-Glycerate. Reaction R01388.
(4) D-Glycerate => 2-Phospho-D-glycerate. D-Glycerate + ATP <=> 2-Phospho-D-glycerate + ADP (R08572, EC 2.7.1.165). Catalysed by glycerate 2-kinase: FHY55_14210, FHY55_16030.
(5) 2-Phospho-D-glycerate <=> Phosphoenolpyruvate. 2-Phospho-D-glycerate <=> Phosphoenolpyruvate + H2O (R00658, EC 4.2.1.11). Catalysed by enolase 1/2/3: FHY55_12205.
(6) Phosphoenolpyruvate => Oxaloacetate. Reaction R00345.
(7) Oxaloacetate => (S)-Malate. (S)-Malate + NAD+ <=> Oxaloacetate + NADH + H+ (R00342, EC 1.1.1.37). Catalysed by malate dehydrogenase: mdh (FHY55_05840).
(8) (S)-Malate => L-Malyl-CoA. Reaction R01256.
(9) L-Malyl-CoA => Glyoxylate. L-Malyl-CoA <=> Acetyl-CoA + Glyoxylate (R00473, EC 4.1.3.24). Catalysed by malyl-CoA/(S)-citramalyl-CoA lyase: FHY55_18010.
(10) Glyoxylate => Glycine. Reaction R00588 (FHY55_04905, FHY55_15725), as in step 2 of reaction sequence 2.

Further reactions
* Acetate <=> Acetyl phosphate. ATP + Acetate <=> ADP + Acetyl phosphate (R00315, EC 2.7.2.1). Catalysed by acetate kinase: FHY55_07985.
* Acetate <=> Acetyl-CoA. ATP + Acetate + CoA <=> AMP + Diphosphate + Acetyl-CoA (R00235, EC 6.2.1.1). Catalysed by acetyl-CoA synthetase: acs (FHY55_07765).
* (2R)-3-Sulfolactate => 3-Sulfopyruvate. (2R)-3-Sulfolactate + NAD+ <=> 3-Sulfopyruvate + NADH + H+ (R07136, EC 1.1.1.37). Catalysed by malate dehydrogenase: mdh.
* Trimethylamine => 2-(Methylthio)ethanesulfonate. Trimethylamine + Coenzyme M <=> 2-(Methylthio)ethanesulfonate + Dimethylamine (R09124, EC 2.1.1.250). Catalysed by trimethylamine---corrinoid protein Co-methyltransferase: FHY55_09990, FHY55_13690.
* Glycerone phosphate <=> D-Fructose 1,6-bisphosphate. D-Fructose 1,6-bisphosphate <=> Glycerone phosphate + D-Glyceraldehyde 3-phosphate (R01068, EC 4.1.2.13). Catalysed by fructose-bisphosphate aldolase, class I: FHY55_11275.
* D-Fructose 1,6-bisphosphate => D-Fructose 6-phosphate. D-Fructose 1,6-bisphosphate + H2O <=> D-Fructose 6-phosphate + Orthophosphate (R00762, EC 3.1.3.11). Catalysed by fructose-1,6-bisphosphatase II / sedoheptulose-1,7-bisphosphatase: glpX (FHY55_13655).
* D-Fructose 6-phosphate => D-Fructose 1,6-bisphosphate. ATP + D-Fructose 6-phosphate <=> ADP + D-Fructose 1,6-bisphosphate (R00756, EC 2.7.1.11). Catalysed by 6-phosphofructokinase 2: FHY55_18485.
* Methanol => Formaldehyde. Methanol + 2 Ferricytochrome cL <=> Formaldehyde + 2 Ferrocytochrome cL + 2 H+ (R01146, EC 1.1.2.10). Catalysed by lanthanide-dependent methanol dehydrogenase: FHY55_11650.
* L-Serine => 5,10-Methylenetetrahydromethanopterin. L-Serine + 5,6,7,8-Tetrahydromethanopterin <=> 5,10-Methylenetetrahydromethanopterin + Glycine + H2O (R09099, EC 2.1.2.1). Catalysed by glycine hydroxymethyltransferase: FHY55_18535.
* 2-Phospho-D-glycerate <=> 3-Phospho-D-glycerate (R01518, EC 5.4.2.11, 5.4.2.12). Catalysed by 2,3-bisphosphoglycerate-independent phosphoglycerate mutase: FHY55_03340; 2,3-bisphosphoglycerate-dependent phosphoglycerate mutase: FHY55_16810.
* Formate => CO2. Formate + NAD+ <=> H+ + CO2 + NADH (R00519, EC 1.17.1.9). Catalysed by formate dehydrogenase major subunit: FHY55_05445; formate dehydrogenase beta subunit: FHY55_05440.
* Formaldehyde <=> S-(Hydroxymethyl)glutathione. Glutathione + Formaldehyde <=> S-(Hydroxymethyl)glutathione (R06982, EC 4.4.1.22). Catalysed by S-(hydroxymethyl)glutathione synthase: gfa (FHY55_11710).
* S-(Hydroxymethyl)glutathione => S-Formylglutathione. S-(Hydroxymethyl)glutathione + NAD+ <=> S-Formylglutathione + NADH + H+ (R06983, EC 1.1.1.284). Catalysed by S-(hydroxymethyl)glutathione dehydrogenase / alcohol dehydrogenase: FHY55_03640, FHY55_04290, FHY55_11665.
* S-Formylglutathione => Formate. S-Formylglutathione + H2O <=> Formate + Glutathione (R00527, EC 3.1.2.12). Catalysed by S-formylglutathione hydrolase: fghA (FHY55_05135), fghA (FHY55_11660).
* N-Methyl-L-glutamate => Formaldehyde. N-Methyl-L-glutamate + Acceptor + H2O <=> L-Glutamate + Formaldehyde + Reduced acceptor (R00609, EC 1.5.99.5). Catalysed by methylglutamate dehydrogenase subunit A: FHY55_13590; methylglutamate dehydrogenase subunit B: FHY55_13575; methylglutamate dehydrogenase subunit C: FHY55_13570.

Name of this pathway: Methane metabolism - Oceanicola sp. D3
KEGG pathway ocd00680
Class: Metabolism > Energy metabolism

Modules complete in this genome
* Serine biosynthesis, glycerate-3P => serine (M00020)
